Pathway: Aminobenzoate degradation - Paenibacillus ihbetae
KEGG pathway pib00627
Organism: Paenibacillus ihbetae (Prokaryotes > Bacteria > Bacilli > Paenibacillus)
Derived from the reference map by orthology, which does not show that the pathway is active here.
Only part of this genome's gene assignments is listed here.
Class: Metabolism > Xenobiotics biodegradation and metabolism

Reactions
- Phenol => 4-Hydroxybenzoate. 4-Hydroxybenzoate <=> Phenol + CO2 (R01238, EC 4.1.1.61). Catalysed by flavin prenyltransferase: BBD41_04090; 4-hydroxybenzoate decarboxylase subunit C: BBD41_18820.
- Benzamide => Benzoate. Benzamide + H2O <=> Benzoate + Ammonia (R05590, EC 3.5.1.4). Catalysed by amidase: BBD41_26050.
